Organism: Lactuca sativa
Source: MapMan bin assignment (PLAZA 5.0)

Genes assigned to this bin (1):
- Lsat_1_v5_gn_5_150061

MapMan bin: Cell wall organisation > sporopollenin > exine wall formation > primexine deposition factor (NPU)
Identifier: 21.8.3.3
Parent bin: Cell wall organisation > sporopollenin > exine wall formation
